A KEGG organism pathway
Organism: Companilactobacillus farciminis (Prokaryotes > Bacteria > Bacilli > Companilactobacillus)
Derived from the reference map by orthology, which does not show that the pathway is active here.

Reactions:
- Phenylpyruvate <=> L-Phenylalanine. L-Phenylalanine + 2-Oxoglutarate <=> Phenylpyruvate + L-Glutamate (R00694, EC 2.6.1.9). Catalysed by histidinol-phosphate aminotransferase: LF20184_03430.
- Phenylethyl alcohol <=> Phenylacetaldehyde. Phenylethyl alcohol + NAD+ <=> Phenylacetaldehyde + NADH + H+ (R02611, EC 1.1.1.90). Catalysed by aryl-alcohol dehydrogenase: LF20184_07140.

Compounds on the reference map, across all species:
Pyruvate; Acetyl-CoA; Succinate; L-Phenylalanine; L-Tyrosine; Acetaldehyde; Succinyl-CoA; Fumarate; Phenylpyruvate; trans-Cinnamate; Benzoyl-CoA; Phenylacetyl-CoA; 2-Hydroxy-2,4-pentadienoate; Phenylacetaldehyde; 4-Hydroxyphenylacetate; 3-(2-Hydroxyphenyl)propanoate; trans-2-Hydroxycinnamate; alpha-Oxo-benzeneacetic acid; 3-Oxoadipyl-CoA; D-Phenylalanine; 2-Phenylacetamide; 2-Hydroxy-3-phenylpropenoate; N-Acetyl-L-phenylalanine; 4-Hydroxy-2-oxopentanoate; 3-(2,3-Dihydroxyphenyl)propanoate; Phenylacetylglutamine; 2-Hydroxy-6-oxonona-2,4-diene-1,9-dioate; Phenethylamine; 3-Hydroxyphenylacetate; Phenylacetylglycine; Phenyllactate; Phenylpropanoate; 2-Hydroxyphenylacetate; Phenylethyl alcohol; 2,6-Dihydroxyphenylacetate; Phenylacetic acid; 3-(3-Hydroxyphenyl)propanoic acid; cis-3-(Carboxy-ethyl)-3,5-cyclo-hexadiene-1,2-diol; trans-3-Hydroxycinnamate; cis-3-(3-Carboxyethenyl)-3,5-cyclohexadiene-1,2-diol; trans-2,3-Dihydroxycinnamate; 2-Hydroxy-6-ketononatrienedioate; 5-Carboxy-2-pentenoyl-CoA; (3S)-3-Hydroxyadipyl-CoA; Phenylglyoxylyl-CoA; 3-Oxo-5,6-dehydrosuberyl-CoA; 3-Oxo-5,6-dehydrosuberyl-CoA semialdehyde; 2-Oxepin-2(3H)-ylideneacetyl-CoA; 2-(1,2-Epoxy-1,2-dihydrophenyl)acetyl-CoA

Name of this pathway: Phenylalanine metabolism - Companilactobacillus farciminis
KEGG pathway lfm00360
Class: Metabolism > Amino acid metabolism

Related pathways:
- Glycolysis / Gluconeogenesis; Citrate cycle (TCA cycle); Tyrosine metabolism; Benzoate degradation; Phenylalanine, tyrosine and tryptophan biosynthesis
